Porphyrin and chlorophyll metabolism in unclassified Bacteroides (metagenomic species pangenome msp_0219)
Subsystem of Gut microbiome atlas model msp_0219, a genome-scale metabolic model of unclassified Bacteroides (metagenomic species pangenome msp_0219). It holds 38 reactions.
The model file names no subsystems; reactions are grouped by the subsystem or pathway that their identifiers have in BiGG, VMH, KEGG or MetaCyc, so a group may be only a fragment of its pathway.

reaction | equation | compartment | EC | gene rule | PMID
rxn00029: 5-Aminolevulinate hydro-lyase(adding 5-aminolevulinate and | 2 5-Aminolevulinate => 2 H2O + H+ + Porphobilinogen | cytosol | 4.2.1.24 | - | -
rxn00060: Porphobilinogen ammonia-lyase (polymerizing) | H2O + 4 Porphobilinogen => 4 NH3 + Hydroxymethylbilane | cytosol | 2.5.1.61, 4.3.1.8 | - | -
rxn02264: Hydroxymethylbilane hydro-lyase(cyclizing) | Hydroxymethylbilane <=> H2O + UroporphyrinogenIII | cytosol | 4.2.1.75 | - | -
rxn02287: S-Adenosyl-L-methionine:uroporphyrin-III C-methyltransferase | 2 S-Adenosyl-L-methionine + UroporphyrinogenIII <=> 2 S-Adenosyl-homocysteine + 2 H+ + Precorrin 2 | cytosol | 2.1.1.107 | - | -
rxn02775: S-Adenosyl-L-methionine:precorrin-4 C20-methyltransferase | S-Adenosyl-L-methionine + H+ + Precorrin 2 <=> S-Adenosyl-homocysteine + Precorrin 3A | cytosol | 2.1.1.130 | - | -
rxn03491: S-Adenosyl-L-methionine:1-precorrin-6Y C5,15-methyltransferase | 2 S-Adenosyl-L-methionine + Precorrin 6B <=> CO2 + 2 S-Adenosyl-homocysteine + 2 H+ + Precorrin 8 | cytosol | 2.1.1.132 | - | -
rxn03513: S-Adenosyl-L-methionine:precorrin-3B C17-methyltransferase | S-Adenosyl-L-methionine + Precorrin 3B <=> S-Adenosyl-homocysteine + 2 H+ + Precorrin 4 | cytosol | 2.1.1.131 | - | -
rxn03514: S-adenosyl-L-methionine:precorrin-4 C11 methyltransferase | S-Adenosyl-L-methionine + Precorrin 4 <=> S-Adenosyl-homocysteine + H+ + Precorrin 5 | cytosol | 2.1.1.133 | - | -
rxn04047: precorrin-3B C17-methyltransferase | S-Adenosyl-L-methionine + Cobalt-precorrin 3 <=> S-Adenosyl-homocysteine + H+ + Cobalt-precorrin 4 | cytosol | 2.1.1.131 | - | -
rxn04048: cobalt-precorrin-4 methyltransferase | S-Adenosyl-L-methionine + Cobalt-precorrin 4 <=> S-Adenosyl-homocysteine + Cobalt-precorrin 5 | cytosol | 2.1.1.133 | - | -
rxn07587 | S-Adenosyl-homocysteine + H+ + Cobalt-precorrin 6 => S-Adenosyl-L-methionine + Cobalt-precorrin 5B | cytosol | 2.1.1.195 | - | -
rxn04704: coproporphyrinogen-III:S-adenosyl-L-methionine | 2 S-Adenosyl-L-methionine + CoproporphyrinogenIII <=> 2 CO2 + 2 L-Methionine + ProtoporphyrinogenIX + 2 5'-Deoxyadenosine | cytosol | 1.3.99.22 | - | -
rxn14270: S-adenosyl-L-methionine:cobalt-factor-II C20-methyltransferase | S-Adenosyl-L-methionine + Cobalt-precorrin 2 <=> S-Adenosyl-homocysteine + Cobalt-factor III | cytosol | 2.1.1.151 | - | -
rxn02288: Uroporphyrinogen-III carboxy-lyase | 4 H+ + UroporphyrinogenIII <=> 4 CO2 + CoproporphyrinogenIII | cytosol | 4.1.1.37 | - | -
rxn00224: Protoporphyrin ferro-lyase | Protoporphyrin + Fe2+ => Heme + 2 H+ | cytosol | 4.99.1.1 | - | -
rxn01629: (S)-4-Amino-5-oxopentanoate 4,5-aminomutase | 5-Aminolevulinate <=> L-Glutamate1-semialdehyde | cytosol | 5.4.3.8 | - | -
rxn06591: L-glutamate-semialdehyde: NADP+ | NADPH + H+ + L-Glutamyl-tRNA-Glu <=> NADP + L-Glutamate1-semialdehyde + tRNA-Glu | cytosol | 1.2.1.70 | - | -
rxn06937: L-Glutamate:tRNA(Glu) ligase (AMP-forming) | ATP + L-Glutamate + H+ + tRNA-Glu => PPi + AMP + L-Glutamyl-tRNA-Glu | cytosol | 6.1.1.17, 6.1.1.24 | - | -
rxn02897: Nicotinate-nucleotide:dimethylbenzimidazole | Nicotinate ribonucleotide + Dimethylbenzimidazole <=> H+ + Niacin + alpha-Ribazole 5'-phosphate | cytosol | 2.4.2.21 | - | -
rxn03150: alpha-ribazole 5-phosphate phosphatase | H2O + alpha-Ribazole 5'-phosphate => Phosphate + H+ + alpha-Ribazole | cytosol | 3.1.3.73 | - | -
rxn03538: Adenosylcobalamin 5'-phosphate synthase | alpha-Ribazole + Adenosylcobinamide-GDP <=> GMP + Calomide | cytosol | 2.7.8.26 | - | -
rxn08194: cob(I)alamin adenosyltransferase | ATP + Cbl <=> Calomide + Triphosphate | cytosol | 2.5.1.17 | - | -
rxn03535: ATP:cob(I)yrinic acid-a,c-diamide Cobeta-adenosyltransferase | Triphosphate + Adenosyl cobyrinate diamide => ATP + Cob(I)yrinate diamide | cytosol | 2.5.1.17 | - | -
rxn05029: ATP:cobinamide Cobeta-adenosyltransferase | Triphosphate + Adenosyl cobinamide => ATP + Cobinamide | cytosol | 2.5.1.17 | - | -
rxn03384: Uroporphyrinogen I carboxy-lyase | 4 H+ + UroporphyrinogenI <=> 4 CO2 + CoproporphyrinogenI | cytosol | 4.1.1.37 | - | -
rxn03492: precorrin-6Y:NADP+ oxidoreductase | NADP + Precorrin 6B <=> NADPH + H+ + Precorrin 6A | cytosol | 1.3.1.54 | - | -
rxn03540: adenosylcobyric acid synthase (glutamine-hydrolysing) | 4 H2O + 4 ATP + 4 L-Glutamine + Adenosyl cobyrinate diamide <=> 4 ADP + 4 Phosphate + 4 L-Glutamate + 4 H+ + Adenosylcobyric acid | cytosol | 6.3.5.10 | - | -
rxn06887 | 2 H2O + 2 ATP + 2 L-Glutamine + Hydrogenobyrinate <=> 2 ADP + 2 Phosphate + 2 L-Glutamate + 2 H+ + Hydrogenobyrinate diamide | cytosol | 6.3.5.9 | - | -
rxn06979 | 2 H2O + 2 ATP + 2 L-Glutamine + Cobyrinate <=> 2 ADP + 2 Phosphate + 2 L-Glutamate + 2 H+ + Cob(II)yrinate diamide | cytosol | 6.3.1.- | - | -
rxn10476: cobaltochelatase | H2O + ATP + Co2+ + Hydrogenobyrinate diamide <=> ADP + Phosphate + 2 H+ + Cob(II)yrinate diamide | cytosol | 6.6.1.2 | - | -
rxn04384: adenosylcobyric acid:(R)-1-aminopropan-2-yl phosphate ligase | ATP + (R)-1-Aminopropan-2-yl phosphate + Adenosylcobyric acid <=> ADP + Phosphate + 2 H+ + Adenosyl cobinamide phosphate | cytosol | 6.3.1.10 | - | -
rxn03536: Adenosyl cobinamide kinase | ADP + H+ + Adenosyl cobinamide phosphate => ATP + Adenosyl cobinamide | cytosol | 2.7.1.156 | - | -
rxn05054: adenosylcobyric acid:(R)-1-aminopropan-2-ol ligase (ADP-forming) | ADP + Phosphate + H+ + Adenosyl cobinamide => ATP + 1-Aminopropan-2-ol + Adenosylcobyric acid | cytosol | 6.3.1.10 | - | -
rxn03537: Adenosyl cobinamide phosphate guanyltransferase | GTP + H+ + Adenosyl cobinamide phosphate <=> PPi + Adenosylcobinamide-GDP | cytosol | 2.7.7.62 | - | -
rxn04413 | GDP + H+ + Adenosyl cobinamide phosphate => GTP + Adenosyl cobinamide | cytosol | 2.7.1.156 | - | -
rxn04045: sirohydrochlorin cobalt-lyase | Cobalt-precorrin 2 => 2 H+ + Co2+ + Sirohydrochlorin | cytosol | 4.99.1.3 | - | -
rxn04050: precorrin-6A reductase | NADPH + H+ + Cobalt-precorrin 6 <=> NADP + Cobalt-precorrin 6B | cytosol | 1.3.1.54 | - | -
rxn04385: L-threonine-O-3-phosphate carboxy-lyase | H+ + L-Threonine phosphate => CO2 + (R)-1-Aminopropan-2-yl phosphate | cytosol | 4.1.1.81 | - | -